Multi-process regulation > phosphatidylinositol and inositol phosphate system > biosynthesis > phosphatidylinositol kinase activities > phosphatidylinositol 4-phosphate 5-kinase (PIP5K)
Oryza sativa ssp. japonica, MapMan bin assignment (PLAZA 5.0)

Identifier: 27.5.1.4.3
Parent bin: Multi-process regulation > phosphatidylinositol and inositol phosphate system > biosynthesis > phosphatidylinositol kinase activities

Genes assigned to this bin (9):
LOC4344166, LOC4333833, LOC4331188, LOC9269628, LOC9267438, LOC9269201, LOC4332323, LOC4333853, LOC4351470
